Pathway: Pinene, camphor and geraniol degradation - Hymenobacter oligotrophus
KEGG pathway hyh00907
Organism: Hymenobacter oligotrophus (Prokaryotes > Bacteria > Bacteroidota > Hymenobacter)
The steps and any description are KEGG's general ones. This genome's genes are matched to them by orthology.
Class: Metabolism > Metabolism of terpenoids and polyketides

Reactions:
3-Hydroxy-3-(4-methylpent-3-en-1-yl)glutaryl-CoA => 7-Methyl-3-oxo-6-octenoyl-CoA. 3-Hydroxy-3-(4-methylpent-3-en-1-yl)glutaryl-CoA <=> 7-Methyl-3-oxo-6-octenoyl-CoA + Acetate (R08090, EC 4.1.3.4). Catalysed by hydroxymethylglutaryl-CoA lyase: D3Y59_05075.
7-Methyl-3-oxo-6-octenoyl-CoA => 5-Methylhex-4-enoyl-CoA. 7-Methyl-3-oxo-6-octenoyl-CoA + CoA <=> 5-Methylhex-4-enoyl-CoA + Acetyl-CoA (R08091, EC 2.3.1.16). Catalysed by acetyl-CoA acyltransferase: D3Y59_15410.
(2E)-5-Methylhexa-2,4-dienoyl-CoA => 3-Hydroxy-5-methylhex-4-enoyl-CoA. (2E)-5-Methylhexa-2,4-dienoyl-CoA + H2O <=> 3-Hydroxy-5-methylhex-4-enoyl-CoA (R08093, EC 4.2.1.17). Catalysed by enoyl-CoA hydratase: D3Y59_05580.
5-Methyl-3-oxo-4-hexenoyl-CoA => 3-Methylcrotonyl-CoA. 5-Methyl-3-oxo-4-hexenoyl-CoA + CoA <=> 3-Methylcrotonyl-CoA + Acetyl-CoA (R08095, EC 2.3.1.16). Catalysed by acetyl-CoA acyltransferase: D3Y59_15410.
cis-2-Methyl-5-isopropylhexa-2,5-dienoyl-CoA => 3-Hydroxy-2,6-dimethyl-5-methylene-heptanoyl-CoA. cis-2-Methyl-5-isopropylhexa-2,5-dienoyl-CoA + H2O <=> 3-Hydroxy-2,6-dimethyl-5-methylene-heptanoyl-CoA (R06411, EC 4.2.1.17). Catalysed by enoyl-CoA hydratase: D3Y59_05580.
trans-2-Methyl-5-isopropylhexa-2,5-dienoyl-CoA => 3-Hydroxy-2,6-dimethyl-5-methylene-heptanoyl-CoA. trans-2-Methyl-5-isopropylhexa-2,5-dienoyl-CoA + H2O <=> 3-Hydroxy-2,6-dimethyl-5-methylene-heptanoyl-CoA (R06412, EC 4.2.1.17). Catalysed by enoyl-CoA hydratase: D3Y59_05580.
